Formaldehyde assimilation via RuMP pathway in Salmonella enterica subsp. enterica serovar Typhimurium str. SL1344

Class: One-carbon metabolism. Proteins placed by automatic annotation (unreviewed entries).

Sub-pathway: D-fructose 6-phosphate from D-ribulose 5-phosphate and formaldehyde
Step 1 of 2: 3-hexulose-6-phosphate synthase (EC 4.1.2.43). Genes: hxlA (SL1344_2739, A0A0H3NKX0)
  D-ribulose 5-phosphate + formaldehyde = D-arabino-hex-3-ulose 6-phosphate [RHEA:25201]
